NAD(+) biosynthesis in Thiohalorhabdus denitrificans

Class: Cofactor biosynthesis. Proteins placed by automatic annotation (unreviewed entries).

Sub-pathway: iminoaspartate from L-aspartate (oxidase route)
Step 1 of 1: L-aspartate oxidase (EC 1.4.3.16). Genes: SAMN05661077_2456 (A0A1G5GUI4)
  L-aspartate + O2 = iminosuccinate + H2O2 [RHEA:25876]

Sub-pathway: nicotinate D-ribonucleotide from nicotinate
Step 1 of 1: nicotinate phosphoribosyltransferase (EC 6.3.4.21). Genes: SAMN05661077_0515 (A0A1G5ARP9)
  5-phospho-alpha-D-ribose 1-diphosphate + nicotinate + ATP + H2O = nicotinate beta-D-ribonucleotide + ADP + phosphate + diphosphate [RHEA:36163]

Sub-pathway: quinolinate from iminoaspartate
Step 1 of 1: quinolinate synthase (EC 2.5.1.72). Genes: SAMN05661077_0232 (A0A0P9EKW7)
  iminosuccinate + dihydroxyacetone phosphate = quinolinate + phosphate + 2 H2O + H(+) [RHEA:25888]

Sub-pathway: nicotinate D-ribonucleotide from quinolinate
Step 1 of 1: nicotinate-nucleotide diphosphorylase (carboxylating) (EC 2.4.2.19). Genes: SAMN05661077_2673 (A0A0P9CBY5)
  nicotinate beta-D-ribonucleotide + CO2 + diphosphate = quinolinate + 5-phospho-alpha-D-ribose 1-diphosphate + 2 H(+) [RHEA:12733]

Sub-pathway: deamido-NAD(+) from nicotinate D-ribonucleotide
Step 1 of 1: nicotinate-nucleotide adenylyltransferase (EC 2.7.7.18). Genes: nadD (SAMN05661077_0952, A0A1G5C8Y9)
  nicotinate beta-D-ribonucleotide + ATP + H(+) = deamido-NAD(+) + diphosphate [RHEA:22860]

Sub-pathway: NAD(+) from deamido-NAD(+) (L-Gln route)
Step 1 of 1: NAD(+) synthase (glutamine-hydrolyzing) (EC 6.3.5.1). Genes: nadE (SAMN05661077_0268, A0A0N8PMM9)
  deamido-NAD(+) + L-glutamine + ATP + H2O = L-glutamate + AMP + diphosphate + NAD(+) + H(+) [RHEA:24384]
